Organism: Quercus lobata
Source: MapMan bin assignment (PLAZA 5.0)

Genes assigned to this bin (5):
- LOC115994832 (kinase family with ARM repeat domain-containing protein)
- LOC115955604 (Protein kinase superfamily protein)
- FU (kinase family with ARM repeat domain-containing protein)
- LOC115952750 (serine/threonine-protein kinase ATG1c-like)
- LOC115971752 (serine/threonine-protein kinase RUNKEL-like)

MapMan bin: Protein modification > phosphorylation > protein kinase (ULK)
Identifier: 18.4.17
Parent bin: Protein modification > phosphorylation
